Organism: Chryseobacterium pennae. Proteins placed by automatic annotation (unreviewed entries).

Member: phenylacetate--CoA ligase (EC 6.2.1.30). Genes: DRF65_21175 (A0A3D9C3E4)
  2-phenylacetate + ATP + CoA = phenylacetyl-CoA + AMP + diphosphate [RHEA:20956]

Pathway: phenylacetate degradation (aromatic compound metabolism) in Chryseobacterium pennae.
